A KEGG organism pathway
Organism: Paracoccus sediminicola (Prokaryotes > Bacteria > Alphaproteobacteria > Paracoccus)
Projected from a reference pathway through KEGG orthologs, so not all of it need apply to this organism.
Only part of this genome's gene assignments is listed here.

## Genes
  metH (PAF18_00140): methionine synthase [K00548; EC 2.1.1.13]

The pathway described above: Cobalamin transport and metabolism - Paracoccus sediminicola
KEGG pathway pdim04980
Class: Organismal Systems > Digestive system
